Pathway: Glycerolipid metabolism - Pempheris klunzingeri
KEGG pathway pklu00561
Organism: Pempheris klunzingeri (Eukaryotes > Animals > Fishes > other Teleostei)
Derived from the reference map by orthology, which does not show that the pathway is active here.
Only part of this genome's gene assignments is listed here.
Class: Metabolism > Lipid metabolism

[Triacylglycerol biosynthesis (module M00089, complete in this genome)]
1) sn-Glycerol 3-phosphate => 1-Acyl-sn-glycerol 3-phosphate. sn-Glycerol 3-phosphate + Acyl-CoA <=> 1-Acyl-sn-glycerol 3-phosphate + CoA (R00851, EC 2.3.1.15). Catalysed by glycerol-3-phosphate O-acyltransferase 1/2: gpat2 (139204429), gpam (139219442).
2) 1-Acyl-sn-glycerol 3-phosphate => Phosphatidate. Phosphatidate + CoA <=> 1-Acyl-sn-glycerol 3-phosphate + Acyl-CoA (R02241, EC 2.3.1.51). Catalysed by lysophosphatidate acyltransferase: agpat2 (139219287); lysocardiolipin and lysophospholipid acyltransferase: lclat1 (139212343); lysophospholipid acyltransferase 1/2: mboat1 (139204951), mboat2a (139212273), mboat2b (139218255); lysophosphatidic acid acyltransferase / lysophosphatidylinositol acyltransferase: agpat3 (139208248), agpat4 (139210958); lysophosphatidiate acyltransferase: agpat5 (139210531).
3) Phosphatidate => 1,2-Diacyl-sn-glycerol. Phosphatidate + H2O <=> 1,2-Diacyl-sn-glycerol + Orthophosphate (R02239, EC 3.1.3.4). Catalysed by phospholipid phosphatase: 139198913, plpp3 (139202987), plpp2b (139203012), 139203795, 139211753, ppap2d (139216481), plpp1a (139218422); phosphatidate phosphatase LPIN: 139210163, lpin2 (139214018), lpin1a (139215618), lpin1b (139217828), 139220817; diacylglycerol diphosphate phosphatase / phosphatidate phosphatase: plpp5 (139204063), plpp4 (139211066).
4) 1,2-Diacyl-sn-glycerol => Triacylglycerol. Triacylglycerol + CoA <=> 1,2-Diacyl-sn-glycerol + Acyl-CoA (R02251, EC 2.3.1.20). Catalysed by diacylglycerol O-acyltransferase 1: 139201310, dgat1b (139205007), dgat1a (139215259); diacylglycerol O-acyltransferase 2: dgat2 (139212791), mogat3b (139212804).

[Acylglycerol degradation (module M00098, complete in this genome)]
1) Triacylglycerol => 1,2-Diacyl-sn-glycerol. Triacylglycerol + H2O <=> 1,2-Diacyl-sn-glycerol + Fatty acid (R02250, EC 3.1.1.3). Catalysed by patatin-like phospholipase domain-containing protein 3: pnpla3 (139222087); pancreatic lipase-related protein 1: 139210805; patatin-like phospholipase domain-containing protein 2: 139201173, 139201320, pnpla2 (139201528), pnpla1 (139209285); endothelial lipase: lipg (139203480).
2) 1,2-Diacyl-sn-glycerol => 1-Acylglycerol. 1,2-Diacyl-sn-glycerol + H2O <=> 1-Acylglycerol + Fatty acid (R02687, EC 3.1.1.3). Catalysed by patatin-like phospholipase domain-containing protein 3: pnpla3; pancreatic lipase-related protein 1: 139210805; patatin-like phospholipase domain-containing protein 2: 139201173, 139201320, pnpla2, pnpla1; endothelial lipase: lipg.
3) 1-Acylglycerol => Glycerol. 1-Acylglycerol + H2O <=> Glycerol + Fatty acid (R01351, EC 3.1.1.23). Catalysed by acylglycerol lipase: mgll (139210282); abhydrolase domain-containing protein 16A: abhd16a (139205046).

[Further reactions]
1-Acylglycerol => 1-Acyl-sn-glycerol 3-phosphate. ATP + 1-Acylglycerol <=> ADP + 1-Acyl-sn-glycerol 3-phosphate (R02757, EC 2.7.1.94). Catalysed by acylglycerol kinase: agk (139201461).
1-Acylglycerol => 1,2-Diacyl-sn-glycerol. Acyl-CoA + 1-Acylglycerol <=> CoA + 1,2-Diacyl-sn-glycerol (R03755, EC 2.3.1.22). Catalysed by 2-acylglycerol O-acyltransferase 2: mogat2 (139213132), mogat3a (139222952); DGAT1/2-independent enzyme synthesizing storage lipids: tmem68 (139214237).
Digalactosyl-diacylglycerol => 1,2-Diacyl-3-beta-D-galactosyl-sn-glycerol. Digalactosyl-diacylglycerol + H2O <=> 1,2-Diacyl-3-beta-D-galactosyl-sn-glycerol + D-Galactose (R04470, EC 3.2.1.22). Catalysed by alpha-galactosidase: gla (139207257).
Triacylglycerol => Fatty acid + 1,2-Diacyl-sn-glycerol. Glycerol + Fatty acid <=> Triacylglycerol (R01350, EC 3.1.1.34). Catalysed by lipoprotein lipase: lpl2a (139202248), lpla (139202274).
1-Acylglycerol => 1,2-Diacyl-sn-glycerol. 2,3-Dehydroacyl-CoA + 1-Acylglycerol <=> CoA + 1,2-Diacyl-sn-glycerol (R03756, EC 2.3.1.22). Catalysed by 2-acylglycerol O-acyltransferase 2: mogat2, mogat3a; DGAT1/2-independent enzyme synthesizing storage lipids: tmem68.
Glycerone => Glycerone phosphate. ATP + Glycerone <=> ADP + Glycerone phosphate (R01011, EC 2.7.1.29). Catalysed by triose/dihydroxyacetone kinase / FAD-AMP lyase (cyclizing): tkfc (139222867).
Glycerol <=> D-Glyceraldehyde. Glycerol + NAD+ <=> D-Glyceraldehyde + NADH + H+ (R01036, EC 1.1.1.21). Catalysed by aldehyde reductase: 139222163.
D-Glyceraldehyde <=> D-Glycerate. D-Glyceraldehyde + NAD+ + H2O <=> D-Glycerate + NADH + H+ (R01752, EC 1.2.1.3). Catalysed by aldehyde dehydrogenase (NAD+): 139199687, 139199695, 139204950, aldh3a2b (139212760), aldh16a1 (139217244); aldehyde dehydrogenase family 9 member A1: 139203011, aldh9a1b (139214014); aldehyde dehydrogenase family 7 member A1: aldh7a1 (139203109).
D-Glycerate => 2-Phospho-D-glycerate. D-Glycerate + ATP <=> 2-Phospho-D-glycerate + ADP (R08572, EC 2.7.1.165). Catalysed by glycerate 2-kinase: glyctk (139212722).
Glycerol <=> D-Glyceraldehyde. Glycerol + NADP+ <=> D-Glyceraldehyde + NADPH + H+ (R01041, EC 1.1.1.2, 1.1.1.21). Catalysed by alcohol dehydrogenase (NADP+): akr1a1b (139203220), akr1a1a (139203737); aldehyde reductase: 139222163.

[Modules complete in this genome]
Acylglycerol degradation (M00098)
Triacylglycerol biosynthesis (M00089)
